Organism: Pisolithus tinctorius Marx 270. Proteins placed by automatic annotation (unreviewed entries).

Member: molybdopterin molybdotransferase (EC 2.10.1.1); molybdopterin adenylyltransferase (EC 2.7.7.75). Genes: M404DRAFT_993384 (A0A0C3KSC2), M404DRAFT_542750 (A0A0C3NB94)
  adenylyl-molybdopterin + molybdate = Mo-molybdopterin + AMP + H(+) [RHEA:35047]
  molybdopterin + ATP + H(+) = adenylyl-molybdopterin + diphosphate [RHEA:31331]
Member: cyclic pyranopterin monophosphate synthase (EC 4.6.1.17); GTP 3',8-cyclase (EC 4.1.99.22). Genes: M404DRAFT_14549 (A0A0C3P5Q5)
  (8S)-3',8-cyclo-7,8-dihydroguanosine 5'-triphosphate = cyclic pyranopterin phosphate + diphosphate [RHEA:49580]
  GTP + AH2 + S-adenosyl-L-methionine = (8S)-3',8-cyclo-7,8-dihydroguanosine 5'-triphosphate + 5'-deoxyadenosine + L-methionine + A + H(+) [RHEA:49576]
Other members. Genes: M404DRAFT_132077 (A0A0C3PLZ7)

Pathway: molybdopterin biosynthesis (cofactor biosynthesis) in Pisolithus tinctorius Marx 270.
